Cell Envelope Biosynthesis in Paenibacillus sanguinis 2301083 DSM 16941
Subsystem of EMBL GEMs Paenibacillus sanguinis 2301083 DSM 16941, a genome-scale metabolic model of Paenibacillus sanguinis 2301083 DSM 16941. It holds 103 reactions and 45 genes.
The model file names no subsystems; reactions are grouped by the subsystem or pathway that their identifiers have in BiGG, VMH, KEGG or MetaCyc, so a group may be only a fragment of its pathway.

1. 3-oxoacyl-[acyl-carrier-protein] reductase (n-C4:0), EC 1.1.1.100
   Acetoacetyl-ACP + H+ + Nicotinamide adenine dinucleotide phosphate - reduced ⇌ (3R)-3-Hydroxyacyl-[acyl-carrier protein] + Nicotinamide adenine dinucleotide phosphate  (cytosol)
   Genes: WP_018750343.1 or WP_018750632.1 or WP_018751065.1 or WP_018752237.1

2. 3-hydroxyacyl-[acyl-carrier-protein] dehydratase (n-C4:0), EC 4.2.1.58
   (3R)-3-Hydroxyacyl-[acyl-carrier protein] → But-2-enoyl-[acyl-carrier protein] + H2O  (cytosol)

3. Enoyl-[acyl-carrier-protein] reductase (NADH) (n-C4:0), EC 2.3.1.-
   But-2-enoyl-[acyl-carrier protein] + H+ + Nicotinamide adenine dinucleotide - reduced → Butyryl-ACP (n-C4:0ACP) + Nicotinamide adenine dinucleotide  (cytosol)
   Genes: WP_018750636.1

4. 3-oxoacyl-[acyl-carrier-protein] synthase (n-C6:0), EC 2.3.1.86
   Butyryl-ACP (n-C4:0ACP) + H+ + Malonyl-[acyl-carrier protein] → 3-Oxohexanoyl-[acyl-carrier protein] + Acyl carrier protein + CO2  (cytosol)
   Genes: WP_018750750.1 or WP_018750831.1 or WP_026263315.1

5. 3-oxoacyl-[acyl-carrier-protein] reductase (n-C6:0), EC 2.3.1.86
   3-Oxohexanoyl-[acyl-carrier protein] + H+ + Nicotinamide adenine dinucleotide phosphate - reduced ⇌ (R)-3-Hydroxyhexanoyl-[acyl-carrier protein] + Nicotinamide adenine dinucleotide phosphate  (cytosol)
   Genes: WP_018750343.1 or WP_018750632.1 or WP_018751065.1 or WP_018752237.1

6. 3-hydroxyacyl-[acyl-carrier-protein] dehydratase (n-C6:0), EC 4.2.1.59
   (R)-3-Hydroxyhexanoyl-[acyl-carrier protein] → H2O + Trans-Hex-2-enoyl-[acyl-carrier protein]  (cytosol)

7. Enoyl-[acyl-carrier-protein] reductase (NADH) (n-C6:0), EC 2.3.1.-
   H+ + Nicotinamide adenine dinucleotide - reduced + Trans-Hex-2-enoyl-[acyl-carrier protein] → Hexanoyl-ACP (n-C6:0ACP) + Nicotinamide adenine dinucleotide  (cytosol)
   Genes: WP_018750636.1

8. 3-oxoacyl-[acyl-carrier-protein] synthase (n-C8:0), EC 2.3.1.86
   H+ + Hexanoyl-ACP (n-C6:0ACP) + Malonyl-[acyl-carrier protein] → 3-Oxooctanoyl-[acyl-carrier protein] + Acyl carrier protein + CO2  (cytosol)
   Genes: WP_018750750.1 or WP_018750831.1 or WP_026263315.1

9. 3-oxoacyl-[acyl-carrier-protein] reductase (n-C8:0), EC 2.3.1.86
   3-Oxooctanoyl-[acyl-carrier protein] + H+ + Nicotinamide adenine dinucleotide phosphate - reduced ⇌ (R)-3-Hydroxyoctanoyl-[acyl-carrier protein] + Nicotinamide adenine dinucleotide phosphate  (cytosol)
   Genes: WP_018750343.1 or WP_018750632.1 or WP_018751065.1 or WP_018752237.1

10. 3-hydroxyacyl-[acyl-carrier-protein] dehydratase (n-C8:0), EC 4.2.1.59
   (R)-3-Hydroxyoctanoyl-[acyl-carrier protein] → H2O + Trans-Oct-2-enoyl-[acyl-carrier protein]  (cytosol)

11. Enoyl-[acyl-carrier-protein] reductase (NADH) (n-C8:0), EC 2.3.1.-
   H+ + Nicotinamide adenine dinucleotide - reduced + Trans-Oct-2-enoyl-[acyl-carrier protein] → Nicotinamide adenine dinucleotide + Octanoyl-ACP (n-C8:0ACP)  (cytosol)
   Genes: WP_018750636.1

12. 3-oxoacyl-[acyl-carrier-protein] synthase (n-C10:0), EC 2.3.1.86
   H+ + Malonyl-[acyl-carrier protein] + Octanoyl-ACP (n-C8:0ACP) → 3-Oxodecanoyl-[acyl-carrier protein] + Acyl carrier protein + CO2  (cytosol)
   Genes: WP_018750750.1 or WP_018750831.1 or WP_026263315.1

13. 3-oxoacyl-[acyl-carrier-protein] reductase (n-C10:0), EC 2.3.1.86
   3-Oxodecanoyl-[acyl-carrier protein] + H+ + Nicotinamide adenine dinucleotide phosphate - reduced ⇌ (R)-3-Hydroxydecanoyl-[acyl-carrier protein] + Nicotinamide adenine dinucleotide phosphate  (cytosol)
   Genes: WP_018750343.1 or WP_018750632.1 or WP_018751065.1 or WP_018752237.1

14. 3-hydroxyacyl-[acyl-carrier-protein] dehydratase (n-C10:0), EC 4.2.1.59
   (R)-3-Hydroxydecanoyl-[acyl-carrier protein] → H2O + Trans-Dec-2-enoyl-[acyl-carrier protein]  (cytosol)

15. Enoyl-[acyl-carrier-protein] reductase (NADH) (n-C10:0), EC 2.3.1.-
   H+ + Nicotinamide adenine dinucleotide - reduced + Trans-Dec-2-enoyl-[acyl-carrier protein] → Decanoyl-ACP (n-C10:0ACP) + Nicotinamide adenine dinucleotide  (cytosol)
   Genes: WP_018750636.1

16. 3-oxoacyl-[acyl-carrier-protein] synthase (n-C12:0), EC 2.3.1.86
   Decanoyl-ACP (n-C10:0ACP) + H+ + Malonyl-[acyl-carrier protein] → 3-Oxododecanoyl-[acyl-carrier protein] + Acyl carrier protein + CO2  (cytosol)
   Genes: WP_018750750.1 or WP_018750831.1 or WP_026263315.1

17. 3-oxoacyl-[acyl-carrier-protein] reductase (n-C12:0), EC 2.3.1.86
   3-Oxododecanoyl-[acyl-carrier protein] + H+ + Nicotinamide adenine dinucleotide phosphate - reduced ⇌ (R)-3-Hydroxydodecanoyl-[acyl-carrier protein] + Nicotinamide adenine dinucleotide phosphate  (cytosol)
   Genes: WP_018750343.1 or WP_018750632.1 or WP_018751065.1 or WP_018752237.1

18. 3-hydroxyacyl-[acyl-carrier-protein] dehydratase (n-C12:0), EC 4.2.1.59
   (R)-3-Hydroxydodecanoyl-[acyl-carrier protein] → H2O + Trans-Dodec-2-enoyl-[acyl-carrier protein]  (cytosol)

19. Enoyl-[acyl-carrier-protein] reductase (NADH) (n-C12:0), EC 2.3.1.-
   H+ + Nicotinamide adenine dinucleotide - reduced + Trans-Dodec-2-enoyl-[acyl-carrier protein] → Dodecanoyl-ACP (n-C12:0ACP) + Nicotinamide adenine dinucleotide  (cytosol)
   Genes: WP_018750636.1

20. 3-oxoacyl-[acyl-carrier-protein] synthase (n-C14:0), EC 2.3.1.86
   Dodecanoyl-ACP (n-C12:0ACP) + H+ + Malonyl-[acyl-carrier protein] → 3-Oxotetradecanoyl-[acyl-carrier protein] + Acyl carrier protein + CO2  (cytosol)
   Genes: WP_018750750.1 or WP_018750831.1 or WP_026263315.1

21. 3-oxoacyl-[acyl-carrier-protein] reductase (n-C14:0), EC 2.3.1.86
   3-Oxotetradecanoyl-[acyl-carrier protein] + H+ + Nicotinamide adenine dinucleotide phosphate - reduced ⇌ (R)-3-Hydroxytetradecanoyl-[acyl-carrier protein] + Nicotinamide adenine dinucleotide phosphate  (cytosol)
   Genes: WP_018750343.1 or WP_018750632.1 or WP_018751065.1 or WP_018752237.1

22. 3-hydroxyacyl-[acyl-carrier-protein] dehydratase (n-C14:0), EC 4.2.1.59
   (R)-3-Hydroxytetradecanoyl-[acyl-carrier protein] → H2O + Trans-Tetradec-2-enoyl-[acyl-carrier protein]  (cytosol)

23. Enoyl-[acyl-carrier-protein] reductase (NADH) (n-C14:0), EC 2.3.1.-
   H+ + Nicotinamide adenine dinucleotide - reduced + Trans-Tetradec-2-enoyl-[acyl-carrier protein] → Myristoyl-ACP (n-C14:0ACP) + Nicotinamide adenine dinucleotide  (cytosol)
   Genes: WP_018750636.1

24. 3-oxoacyl-[acyl-carrier-protein] synthase (n-C16:0), EC 2.3.1.86
   H+ + Malonyl-[acyl-carrier protein] + Myristoyl-ACP (n-C14:0ACP) → 3-Oxohexadecanoyl-[acyl-carrier protein] + Acyl carrier protein + CO2  (cytosol)
   Genes: WP_018750750.1 or WP_018750831.1 or WP_026263315.1

25. 3-oxoacyl-[acyl-carrier-protein] reductase (n-C16:0), EC 2.3.1.86
   3-Oxohexadecanoyl-[acyl-carrier protein] + H+ + Nicotinamide adenine dinucleotide phosphate - reduced ⇌ R-3-hydroxypalmitoyl-[acyl-carrier protein] + Nicotinamide adenine dinucleotide phosphate  (cytosol)
   Genes: WP_018750343.1 or WP_018750632.1 or WP_018751065.1 or WP_018752237.1

26. 3-hydroxyacyl-[acyl-carrier-protein] dehydratase (n-C16:0), EC 4.2.1.59
   R-3-hydroxypalmitoyl-[acyl-carrier protein] → H2O + Trans-Hexadec-2-enoyl-[acyl-carrier protein]  (cytosol)

27. Enoyl-[acyl-carrier-protein] reductase (NADH) (n-C16:0), EC 1.3.1.9
   H+ + Nicotinamide adenine dinucleotide - reduced + Trans-Hexadec-2-enoyl-[acyl-carrier protein] → Nicotinamide adenine dinucleotide + Palmitoyl-ACP (n-C16:0ACP)  (cytosol)
   Genes: WP_018750636.1

28. 3-oxoacyl-[acyl-carrier-protein] synthase (n-C18:0), EC 2.3.1.41
   H+ + Malonyl-[acyl-carrier protein] + Palmitoyl-ACP (n-C16:0ACP) → 3-Oxooctadecanoyl-[acyl-carrier protein] + Acyl carrier protein + CO2  (cytosol)
   Genes: WP_018750831.1 or WP_026263315.1

29. 3-oxoacyl-[acyl-carrier-protein] reductase (n-C18:0), EC 1.1.1.100
   3-Oxooctadecanoyl-[acyl-carrier protein] + H+ + Nicotinamide adenine dinucleotide phosphate - reduced ⇌ (R)-3-Hydroxyoctadecanoyl-[acyl-carrier protein] + Nicotinamide adenine dinucleotide phosphate  (cytosol)
   Genes: WP_018750343.1 or WP_018750632.1 or WP_018751065.1 or WP_018752237.1

30. 3-hydroxyacyl-[acyl-carrier-protein] dehydratase (n-C18:0), EC 4.2.1.61
   (R)-3-Hydroxyoctadecanoyl-[acyl-carrier protein] → H2O + Trans-octadec-2-enoyl-[acyl-carrier protein]  (cytosol)

31. Enoyl-[acyl-carrier-protein] reductase (NADH) (n-C18:0), EC 1.3.1.9
   H+ + Nicotinamide adenine dinucleotide - reduced + Trans-octadec-2-enoyl-[acyl-carrier protein] → Nicotinamide adenine dinucleotide + Octadecanoyl-ACP (n-C18:0ACP)  (cytosol)
   Genes: WP_018750636.1

32. Acyl-[acyl-carrier-protein] synthetase (n-C14:0), EC 6.2.1.20
   Acyl carrier protein + ATP + Tetradecanoate (n-C14:0) → AMP + Myristoyl-ACP (n-C14:0ACP) + Diphosphate  (cytosol)

33. Acyl-[acyl-carrier-protein] synthetase  (n-C16:0), EC 6.2.1.20
   Acyl carrier protein + ATP + Hexadecanoate (n-C16:0) → AMP + Palmitoyl-ACP (n-C16:0ACP) + Diphosphate  (cytosol)

34. Acyl-[acyl-carrier-protein] synthetase  (n-C16:1)
   Acyl carrier protein + ATP + Hexadecenoate (n-C16:1) → AMP + Cis-hexadec-9-enoyl-[acyl-carrier protein] (n-C16:1) + Diphosphate  (cytosol)

35. 3-oxoacyl-[acyl-carrier-protein] synthase (n-C18:1), EC 2.3.1.179
   H+ + Cis-hexadec-9-enoyl-[acyl-carrier protein] (n-C16:1) + Malonyl-[acyl-carrier protein] → 3-oxo-cis-vacc-11-enoyl-[acyl-carrier protein] + Acyl carrier protein + CO2  (cytosol)
   Genes: WP_018750831.1 or WP_026263315.1

36. 3-oxoacyl-[acyl-carrier-protein] reductase (n-C18:1), EC 1.1.1.100
   3-oxo-cis-vacc-11-enoyl-[acyl-carrier protein] + H+ + Nicotinamide adenine dinucleotide phosphate - reduced → (R)-3-hydroxy-cis-vacc-11-enoyl-[acyl-carrier protein] + Nicotinamide adenine dinucleotide phosphate  (cytosol)
   Genes: WP_018750343.1 or WP_018750632.1 or WP_018751065.1 or WP_018752237.1

37. 3-hydroxyacyl-[acyl-carrier-protein] dehydratase (n-C18:1), EC 4.2.1.61
   (R)-3-hydroxy-cis-vacc-11-enoyl-[acyl-carrier protein] → H2O + Trans-3-cis-11-vacceoyl-[acyl-carrier protein]  (cytosol)

38. Enoyl-[acyl-carrier-protein] reductase (NADH) (n-C18:1), EC 1.3.1.9
   H+ + Nicotinamide adenine dinucleotide - reduced + Trans-3-cis-11-vacceoyl-[acyl-carrier protein] → Nicotinamide adenine dinucleotide + Cis-octadec-11-enoyl-[acyl-carrier protein] (n-C18:1)  (cytosol)
   Genes: WP_018750636.1

39. Acyl-[acyl-carrier-protein] synthetase  (n-C18:1)
   Acyl carrier protein + ATP + Octadecenoate (n-C18:1) → AMP + Cis-octadec-11-enoyl-[acyl-carrier protein] (n-C18:1) + Diphosphate  (cytosol)

40. Acyl-[acyl-carrier-protein] synthetase  (n-C12:0), EC 6.2.1.
   Acyl carrier protein + ATP + Dodecanoate (n-C12:0) → AMP + Dodecanoyl-ACP (n-C12:0ACP) + Diphosphate  (cytosol)

41. Trans-2-decenoyl-ACP isomerase
   Trans-Dec-2-enoyl-[acyl-carrier protein] ⇌ Cis-dec-3-enoyl-[acyl-carrier protein] (n-C10:1)  (cytosol)

42. 3-oxoacyl-[acyl-carrier-protein] synthase (n-C12:1), EC 2.3.1.41
   Cis-dec-3-enoyl-[acyl-carrier protein] (n-C10:1) + H+ + Malonyl-[acyl-carrier protein] → 3-oxo-cis-dodec-5-enoyl-[acyl-carrier protein] + Acyl carrier protein + CO2  (cytosol)
   Genes: WP_018750831.1 or WP_026263315.1

43. 3-oxoacyl-[acyl-carrier-protein] reductase (n-C12:1), EC 1.1.1.100
   3-oxo-cis-dodec-5-enoyl-[acyl-carrier protein] + H+ + Nicotinamide adenine dinucleotide phosphate - reduced → (R)-3-hydroxy-cis-dodec-5-enoyl-[acyl-carrier protein] + Nicotinamide adenine dinucleotide phosphate  (cytosol)
   Genes: WP_018750343.1 or WP_018750632.1 or WP_018751065.1 or WP_018752237.1

44. 3-hydroxyacyl-[acyl-carrier-protein] dehydratase (n-C12:1), EC 4.2.1.61
   (R)-3-hydroxy-cis-dodec-5-enoyl-[acyl-carrier protein] → H2O + Trans-3-cis-5-dodecenoyl-[acyl-carrier protein]  (cytosol)

45. Enoyl-[acyl-carrier-protein] reductase (NADH) (n-C12:1), EC 1.3.1.9
   H+ + Nicotinamide adenine dinucleotide - reduced + Trans-3-cis-5-dodecenoyl-[acyl-carrier protein] → Cis-dodec-5-enoyl-[acyl-carrier protein] (n-C12:1) + Nicotinamide adenine dinucleotide  (cytosol)
   Genes: WP_018750636.1

46. 3-oxoacyl-[acyl-carrier-protein] synthase (n-C14:1), EC 2.3.1.41
   Cis-dodec-5-enoyl-[acyl-carrier protein] (n-C12:1) + H+ + Malonyl-[acyl-carrier protein] → 3-oxo-cis-myristol-7-eoyl-[acyl-carrier protein] + Acyl carrier protein + CO2  (cytosol)
   Genes: WP_018750831.1 or WP_026263315.1

47. 3-oxoacyl-[acyl-carrier-protein] reductase (n-C14:1), EC 1.1.1.100
   3-oxo-cis-myristol-7-eoyl-[acyl-carrier protein] + H+ + Nicotinamide adenine dinucleotide phosphate - reduced → (R)-3-hydroxy-cis-myristol-7-eoyl-[acyl-carrier protein] + Nicotinamide adenine dinucleotide phosphate  (cytosol)
   Genes: WP_018750343.1 or WP_018750632.1 or WP_018751065.1 or WP_018752237.1

48. 3-hydroxyacyl-[acyl-carrier-protein] dehydratase (n-C14:1), EC 4.2.1.61
   (R)-3-hydroxy-cis-myristol-7-eoyl-[acyl-carrier protein] → H2O + Trans-3-cis-7-myristoleoyl-[acyl-carrier protein]  (cytosol)

49. Enoyl-[acyl-carrier-protein] reductase (NADH) (n-C14:1), EC 1.3.1.9
   H+ + Nicotinamide adenine dinucleotide - reduced + Trans-3-cis-7-myristoleoyl-[acyl-carrier protein] → Nicotinamide adenine dinucleotide + Cis-tetradec-7-enoyl-[acyl-carrier protein] (n-C14:1)  (cytosol)
   Genes: WP_018750636.1

50. 3-oxoacyl-[acyl-carrier-protein] synthase (n-C16:1), EC 2.3.1.41
   H+ + Malonyl-[acyl-carrier protein] + Cis-tetradec-7-enoyl-[acyl-carrier protein] (n-C14:1) → 3-oxo-cis-palm-9-eoyl-[acyl-carrier protein] + Acyl carrier protein + CO2  (cytosol)
   Genes: WP_018750831.1 or WP_026263315.1

51. 3-oxoacyl-[acyl-carrier-protein] reductase (n-C16:1), EC 1.1.1.100
   3-oxo-cis-palm-9-eoyl-[acyl-carrier protein] + H+ + Nicotinamide adenine dinucleotide phosphate - reduced → (R)-3-hydroxy-cis-palm-9-eoyl-[acyl-carrier protein] + Nicotinamide adenine dinucleotide phosphate  (cytosol)
   Genes: WP_018750343.1 or WP_018750632.1 or WP_018751065.1 or WP_018752237.1

52. 3-hydroxyacyl-[acyl-carrier-protein] dehydratase (n-C16:1), EC 4.2.1.61
   (R)-3-hydroxy-cis-palm-9-eoyl-[acyl-carrier protein] → H2O + Trans-3-cis-9-palmitoleoyl-[acyl-carrier protein]  (cytosol)

53. Enoyl-[acyl-carrier-protein] reductase (NADH) (n-C16:1), EC 1.3.1.9
   H+ + Nicotinamide adenine dinucleotide - reduced + Trans-3-cis-9-palmitoleoyl-[acyl-carrier protein] → Cis-hexadec-9-enoyl-[acyl-carrier protein] (n-C16:1) + Nicotinamide adenine dinucleotide  (cytosol)
   Genes: WP_018750636.1

54. D-alanine-D-alanine ligase (reversible), EC 6.3.2.4
   2 D-Alanine + ATP ⇌ ADP + D-Alanyl-D-alanine + H+ + Phosphate  (cytosol)
   Genes: WP_018753462.1

55. UDP-N-acetylmuramoyl-L-alanyl-D-glutamyl-meso-2,6-diaminopimeloyl-D-alanyl-D-alanine synthetase, EC 6.3.2.10
   D-Alanyl-D-alanine + ATP + UDP-N-acetylmuramoyl-L-alanyl-D-gamma-glutamyl-meso-2,6-diaminopimelate → ADP + H+ + Phosphate + UDP-N-acetylmuramoyl-L-alanyl-D-glutamyl-meso-2,6-diaminopimeloyl-D-alanyl-D-alanine  (cytosol)
   Genes: WP_018753256.1

56. Phospho-N-acetylmuramoyl-pentapeptide-transferase (meso-2,6-diaminopimelate), EC 2.7.8.13
   Undecaprenyl phosphate + UDP-N-acetylmuramoyl-L-alanyl-D-glutamyl-meso-2,6-diaminopimeloyl-D-alanyl-D-alanine → Undecaprenyl-diphospho-N-acetylmuramoyl-L-alanyl-D-glutamyl-meso-2,6-diaminopimeloyl-D-alanyl-D-alanine + UMP  (cytosol)
   Genes: WP_018753255.1

57. UDP-N-acetylglucosamine-N-acetylmuramyl-(pentapeptide)pyrophosphoryl-undecaprenol N-acetylglucosamine transferase, EC 2.4.1.227
   UDP-N-acetyl-D-glucosamine + Undecaprenyl-diphospho-N-acetylmuramoyl-L-alanyl-D-glutamyl-meso-2,6-diaminopimeloyl-D-alanyl-D-alanine → H+ + Undecaprenyl-diphospho-N-acetylmuramoyl-(N-acetylglucosamine)-L-ala-D-glu-meso-2,6-diaminopimeloyl-D-ala-D-ala + UDP  (cytosol)
   Genes: WP_018751004.1 or WP_018753252.1

58. PBP substrate translocator
   Undecaprenyl-diphospho-N-acetylmuramoyl-(N-acetylglucosamine)-L-ala-D-glu-meso-2,6-diaminopimeloyl-D-ala-D-ala [cytosol] ⇌ Undecaprenyl-diphospho-N-acetylmuramoyl-(N-acetylglucosamine)-L-ala-D-glu-meso-2,6-diaminopimeloyl-D-ala-D-ala [extracellular space]

59. Murein polymerizing transglycosylase 2 (three linked units)
   Two linked disacharide pentapeptide murein units (uncrosslinked, middle of chain) + Undecaprenyl-diphospho-N-acetylmuramoyl-(N-acetylglucosamine)-L-ala-D-glu-meso-2,6-diaminopimeloyl-D-ala-D-ala → H+ + Three linked disacharide pentapeptide murein units (uncrosslinked, middle of chain) + Undecaprenyl diphosphate  (extracellular space)
   Genes: WP_018752864.1

60. Murein crosslinking transpeptidase 1A:(A2pm->D-ala) (periplasm)
   Three linked disacharide pentapeptide murein units (uncrosslinked, middle of chain) → 2 D-Alanine + Three disacharide linked murein units (pentapeptide crosslinked tetrapeptide (A2pm->D-ala) tetrapeptide corsslinked tetrapeptide (A2pm->D-ala)) (middle of chain)  (extracellular space)
   Genes: WP_018752864.1

61. Murein D,D-carboxypeptidase (murein5px4px4p) (periplasm), EC 3.4.16.4
   H2O + Three disacharide linked murein units (pentapeptide crosslinked tetrapeptide (A2pm->D-ala) tetrapeptide corsslinked tetrapeptide (A2pm->D-ala)) (middle of chain) → D-Alanine + Three disacharide linked murein units (tetrapeptide crosslinked tetrapeptide (A2pm->D-ala) & tetrapeptide corsslinked tetrapeptide (A2pm->D-ala)) (middle of chain)  (extracellular space)
   Genes: WP_018751471.1

62. Murein polymerizing transglycosylase
   2 Undecaprenyl-diphospho-N-acetylmuramoyl-(N-acetylglucosamine)-L-ala-D-glu-meso-2,6-diaminopimeloyl-D-ala-D-ala → 2 H+ + Two linked disacharide pentapeptide murein units (uncrosslinked, middle of chain) + 2 Undecaprenyl diphosphate  (extracellular space)
   Genes: WP_018752864.1

63. Murein crosslinking transpeptidase 1A:(A2pm->D-ala) (periplasm)
   Two linked disacharide pentapeptide murein units (uncrosslinked, middle of chain) → D-Alanine + Two disacharide linked murein units, pentapeptide crosslinked tetrapeptide (A2pm->D-ala) (middle of chain)  (extracellular space)
   Genes: WP_018752864.1

64. Murein D,D-carboxypeptidase (murein5px4p) (periplasm), EC 3.4.16.4
   H2O + Two disacharide linked murein units, pentapeptide crosslinked tetrapeptide (A2pm->D-ala) (middle of chain) → D-Alanine + Two disacharide linked murein units, tetrapeptide corsslinked tetrapeptide (A2pm->D-ala) (middle of chain)  (extracellular space)
   Genes: WP_018751471.1

65. Murein crosslinking transpeptidase 1B:(A2pm->A2pm) (periplasm)
   Two linked disacharide pentapeptide murein units (uncrosslinked, middle of chain) → D-Alanyl-D-alanine + Two disacharide linked murein units, pentapeptide corsslinked tripeptide (A2pm->A2pm) (middle of chain)  (extracellular space)
   Genes: WP_018752864.1

66. Murein D,D-carboxypeptidase (murein5p5p) (periplasm), EC 3.4.16.4
   H2O + Two linked disacharide pentapeptide murein units (uncrosslinked, middle of chain) → D-Alanine + Two linked disacharide pentapeptide and tetrapeptide murein units (uncrosslinked, middle of chain)  (extracellular space)
   Genes: WP_018751471.1

67. Murein D,D-carboxypeptidase (murein5p4p) (periplasm), EC 3.4.16.4
   H2O + Two linked disacharide pentapeptide and tetrapeptide murein units (uncrosslinked, middle of chain) → D-Alanine + Two linked disacharide tetrapeptide murein units (uncrosslinked, middle of chain)  (extracellular space)
   Genes: WP_018751471.1

68. Fatty-acid-CoA thioesterase (tetradecanoate), EC 3.1.2.2
   H2O + Tetradecanoyl-CoA (n-C14:0CoA) → Coenzyme A + H+ + Tetradecanoate (n-C14:0)  (cytosol)

69. Fatty-acid-CoA thioesterase (hexadecanoate), EC 3.1.2.22
   H2O + Palmitoyl-CoA (n-C16:0CoA) → Coenzyme A + H+ + Hexadecanoate (n-C16:0)  (cytosol)

70. Fatty-acid-CoA thioesterase (octanoate)
   H2O + Octanoyl-CoA (n-C8:0CoA) → Coenzyme A + H+ + Octanoate (n-C8:0)  (cytosol)

71. Fatty-acid-CoA ligase (tetradecenoate transport via vectoral Co-A coupling)
   ATP [cytosol] + Coenzyme A [cytosol] + H+ [periplasm] + Tetradecenoate (n-C14:1) [periplasm] → AMP [cytosol] + H+ [cytosol] + Diphosphate [cytosol] + Tetradecenoyl-CoA (n-C14:1CoA) [cytosol]

72. Fatty-acid-CoA ligase (hexadecenoate transport via vectoral Co-A coupling)
   ATP [cytosol] + Coenzyme A [cytosol] + H+ [periplasm] + Hexadecenoate (n-C16:1) [periplasm] → AMP [cytosol] + H+ [cytosol] + Hexadecenoyl-CoA (n-C16:1CoA) [cytosol] + Diphosphate [cytosol]

73. Fatty-acid-CoA thioesterase (hexadecenoate)
   H2O + Hexadecenoyl-CoA (n-C16:1CoA) → Coenzyme A + H+ + Hexadecenoate (n-C16:1)  (cytosol)

74. Fatty-acid-CoA ligase (octadecanoate transport via vectoral Co-A coupling)
   ATP [cytosol] + Coenzyme A [cytosol] + H+ [periplasm] + Octadecanoate (n-C18:0) [periplasm] → AMP [cytosol] + H+ [cytosol] + Diphosphate [cytosol] + Stearoyl-CoA (n-C18:0CoA) [cytosol]

75. Glucosamine-1-phosphate N-acetyltransferase, EC 2.3.1.157
   Acetyl-CoA + D-Glucosamine 1-phosphate → N-Acetyl-D-glucosamine 1-phosphate + Coenzyme A + H+  (cytosol)
   Genes: WP_018753523.1

76. UDP-N-acetylglucosamine diphosphorylase, EC 2.7.7.23
   N-Acetyl-D-glucosamine 1-phosphate + H+ + UTP → Diphosphate + UDP-N-acetyl-D-glucosamine  (cytosol)
   Genes: WP_018753523.1

77. UDP-N-acetylglucosamine 1-carboxyvinyltransferase, EC 2.5.1.7
   Phosphoenolpyruvate + UDP-N-acetyl-D-glucosamine → Phosphate + UDP-N-acetyl-3-O-(1-carboxyvinyl)-D-glucosamine  (cytosol)
   Genes: WP_018750022.1 or WP_018753250.1 or WP_018753738.1

78. UDP-N-acetylenolpyruvoylglucosamine reductase, EC 1.3.1.98
   H+ + Nicotinamide adenine dinucleotide phosphate - reduced + UDP-N-acetyl-3-O-(1-carboxyvinyl)-D-glucosamine → Nicotinamide adenine dinucleotide phosphate + UDP-N-acetylmuramate  (cytosol)
   Genes: WP_018753251.1

79. UDP-N-acetylmuramoyl-L-alanine synthetase, EC 6.3.2.8
   L-Alanine + ATP + UDP-N-acetylmuramate → ADP + H+ + Phosphate + UDP-N-acetylmuramoyl-L-alanine  (cytosol)
   Genes: WP_083930165.1

80. UDP-N-acetylmuramoyl-L-alanyl-D-glutamate synthetase, EC 6.3.2.9
   ATP + D-Glutamate + UDP-N-acetylmuramoyl-L-alanine → ADP + H+ + Phosphate + UDP-N-acetylmuramoyl-L-alanyl-D-glutamate  (cytosol)
   Genes: WP_018753254.1

81. UDP-N-acetylmuramoyl-L-alanyl-D-glutamyl-meso-2,6-diaminopimelate synthetase, EC 6.3.2.13
   Meso-2,6-Diaminoheptanedioate + ATP + UDP-N-acetylmuramoyl-L-alanyl-D-glutamate → ADP + H+ + Phosphate + UDP-N-acetylmuramoyl-L-alanyl-D-gamma-glutamyl-meso-2,6-diaminopimelate  (cytosol)
   Genes: WP_018753257.1

82. Alpha-D-glucose cytidylyltransferase, EC 2.7.7.33
   CTP + D-Glucose 1-phosphate + H+ ⇌ Diphosphate + CDP-glucose  (cytosol)

83. CDP glucose 4 6 dehydratase, EC 4.2.1.45
   CDP-glucose → H2O + CDP-4-dehydro-6-deoxy-D-glucose  (cytosol)

84. CDP 4 dehydro 6 deoxyglucose reductase
   H+ + Nicotinamide adenine dinucleotide - reduced + CDP-4-dehydro-6-deoxy-D-glucose → H2O + Nicotinamide adenine dinucleotide + CDP-4-dehydro-3-6-dideoxy-D-glucose  (cytosol)

85. CDP abequose synthase
   H+ + Nicotinamide adenine dinucleotide - reduced + CDP-4-dehydro-3-6-dideoxy-D-glucose → Nicotinamide adenine dinucleotide + CDP-abequose  (cytosol)

86. Abequosyl transferase
   CDP-abequose + Undecaprenyl diphosphate galactose-rhamnose-mannose → CDP + H+ + Undecaprenyl diphosphate galactose-rhamnose-mannose-abequose  (cytosol)

87. O-antigen Acetyl-Transferase
   Acetyl-CoA + Undecaprenyl diphosphate galactose-rhamnose-mannose-abequose → Coenzyme A + Undecaprenyl diphosphate galactose-rhamnose-mannose-abequose-acetyl  (cytosol)

88. Glucose-1-phosphate thymidylyltransferase, EC 2.7.7.24
   DTTP + D-Glucose 1-phosphate + H+ → DTDPglucose + Diphosphate  (cytosol)
   Genes: WP_018753871.1 or WP_018753883.1

89. DTDPglucose 4,6-dehydratase, EC 4.2.1.46
   DTDPglucose → DTDP-4-dehydro-6-deoxy-D-glucose + H2O  (cytosol)
   Genes: WP_018752265.1 or WP_018753869.1 or WP_018753884.1

90. DTDP-4-dehydrorhamnose 3,5-epimerase, EC 5.1.3.13
   DTDP-4-dehydro-6-deoxy-D-glucose → DTDP-4-dehydro-6-deoxy-L-mannose  (cytosol)
   Genes: WP_018753870.1

91. DTDP-4-dehydrorhamnose reductase, EC 1.1.1.133
   DTDP-4-dehydro-6-deoxy-L-mannose + H+ + Nicotinamide adenine dinucleotide phosphate - reduced → DTDP-L-rhamnose + Nicotinamide adenine dinucleotide phosphate  (cytosol)
   Genes: WP_018752266.1 or WP_026263615.1

92. Rhamnosyl transferase
   DTDP-L-rhamnose + Undecaprenyl diphosphate galactose → DTDP + H+ + Undecaprenyl diphosphate galactose-rhamnose  (cytosol)

93. Mannosyl transferase
   GDP-D-mannose + Undecaprenyl diphosphate galactose-rhamnose → GDP + H+ + Undecaprenyl diphosphate galactose-rhamnose-mannose  (cytosol)

94. UTP-glucose-1-phosphate uridylyltransferase (irreversible), EC 2.7.7.9
   D-Glucose 1-phosphate + H+ + UTP → Diphosphate + UDPglucose  (cytosol)
   Genes: WP_018751628.1

95. UDPglucose 6-dehydrogenase, EC 1.1.1.22
   H2O + 2 Nicotinamide adenine dinucleotide + UDPglucose → 3 H+ + 2 Nicotinamide adenine dinucleotide - reduced + UDP-D-glucuronate  (cytosol)
   Genes: WP_018751659.1 or WP_018752271.1 or WP_083930081.1

96. Glutamine-fructose-6-phosphate transaminase, EC 2.6.1.16
   D-Fructose 6-phosphate + L-Glutamine → D-Glucosamine 6-phosphate + L-Glutamate  (cytosol)
   Genes: WP_018750247.1 or WP_018753617.1

97. Phosphoglucosamine mutase, EC 5.4.2.10
   D-Glucosamine 1-phosphate ⇌ D-Glucosamine 6-phosphate  (cytosol)
   Genes: WP_018753619.1

98. Glutamate racemase, EC 5.1.1.3
   D-Glutamate ⇌ L-Glutamate  (cytosol)
   Genes: WP_018750777.1 or WP_026263276.1

99. Mannose-1-phosphate guanylyltransferase (GDP), EC 2.7.7.22
   GDP + H+ + D-Mannose 1-phosphate → GDP-D-mannose + Phosphate  (cytosol)

100. Murein D,D-carboxypeptidase (murein5p3p) (periplasm), EC 3.4.16.4
   H2O + Two linked disacharide pentapeptide and tripeptide murein units (uncrosslinked, middle of chain) → D-Alanine + Two linked disacharide tetrapeptide and tripeptide murein units (uncrosslinked, middle of chain)  (extracellular space)
   Genes: WP_018751471.1

101. Myo-inositol 1-phosphatase, EC 3.1.3.25
   H2O + 1D-myo-Inositol 1-phosphate → Myo-Inositol + Phosphate  (cytosol)
   Genes: WP_018753595.1

102. Undecaprenyl-diphosphatase
   H2O + Undecaprenyl diphosphate → H+ + Phosphate + Undecaprenyl phosphate  (cytosol)
   Genes: WP_018750159.1 or WP_018751347.1 or WP_018753033.1 or WP_018753350.1

103. Undecaprenol-phosphate galactosephosphotransferase
   2 H+ + Undecaprenyl phosphate + UDPgalactose → UMP + Undecaprenyl diphosphate galactose  (cytosol)